L-arginine biosynthesis in Leptospira weilii serovar Ranarum str. ICFT

Class: Amino-acid biosynthesis. Proteins placed by automatic annotation (unreviewed entries).

Sub-pathway: N(2)-acetyl-L-ornithine from L-glutamate
Step 1 of 4: amino-acid N-acetyltransferase (EC 2.3.1.1); glutamate N-acetyltransferase (EC 2.3.1.35). Genes: argJ (LEP1GSC060_3231, N1W929)
  L-glutamate + acetyl-CoA = N-acetyl-L-glutamate + CoA + H(+) [RHEA:24292]
  N(2)-acetyl-L-ornithine + L-glutamate = N-acetyl-L-glutamate + L-ornithine [RHEA:15349]
Step 2 of 4: acetylglutamate kinase (EC 2.7.2.8). Genes: argB (LEP1GSC060_3703, N1WJW3)
  N-acetyl-L-glutamate + ATP = N-acetyl-L-glutamyl 5-phosphate + ADP [RHEA:14629]
Step 3 of 4: N-acetyl-gamma-glutamyl-phosphate reductase (EC 1.2.1.38). Genes: argC (LEP1GSC060_1149, N1WEZ5)
  N-acetyl-L-glutamate 5-semialdehyde + phosphate + NADP(+) = N-acetyl-L-glutamyl 5-phosphate + NADPH + H(+) [RHEA:21588]
Step 4 of 4: acetylornithine transaminase (EC 2.6.1.11). Genes: argD (LEP1GSC060_1172, N1WFC4)
  N(2)-acetyl-L-ornithine + 2-oxoglutarate = N-acetyl-L-glutamate 5-semialdehyde + L-glutamate [RHEA:18049]

Sub-pathway: carbamoyl phosphate from bicarbonate
Step 1 of 1: carbamoyl-phosphate synthase (glutamine-hydrolyzing) (EC 6.3.5.5). Genes: carA (LEP1GSC060_1832, N1WGI8)
  hydrogencarbonate + L-glutamine + 2 ATP + H2O = carbamoyl phosphate + L-glutamate + 2 ADP + phosphate + 2 H(+) [RHEA:18633]
  L-glutamine + H2O = L-glutamate + NH4(+) [RHEA:15889]
Step 1 of 1: carbamoyl-phosphate synthase (glutamine-hydrolyzing) (EC 6.3.5.5); carbamoyl-phosphate synthase (ammonia) (EC 6.3.4.16). Genes: carB (LEP1GSC060_2119, N1WIJ9)
  hydrogencarbonate + L-glutamine + 2 ATP + H2O = carbamoyl phosphate + L-glutamate + 2 ADP + phosphate + 2 H(+) [RHEA:18633]
  hydrogencarbonate + NH4(+) + 2 ATP = carbamoyl phosphate + 2 ADP + phosphate + 2 H(+) [RHEA:18029]

Sub-pathway: L-arginine from L-ornithine and carbamoyl phosphate
Step 2 of 3: argininosuccinate synthase (EC 6.3.4.5). Genes: argG (LEP1GSC060_3127, N1WHC6)
  L-citrulline + L-aspartate + ATP = 2-(N(omega)-L-arginino)succinate + AMP + diphosphate + H(+) [RHEA:10932]
Step 3 of 3: argininosuccinate lyase (EC 4.3.2.1). Genes: argH (LEP1GSC060_1251, N1WPD4)
  2-(N(omega)-L-arginino)succinate = fumarate + L-arginine [RHEA:24020]
